Ubiquinone biosynthesis in Burkholderia dolosa

Class: Cofactor biosynthesis. Proteins placed by automatic annotation (unreviewed entries).

Member: chorismate lyase (EC 4.1.3.40). Genes: ubiC (I6K02_02075, A0A892I8B9)
  chorismate = 4-hydroxybenzoate + pyruvate [RHEA:16505]
Member: 4-hydroxybenzoate polyprenyltransferase (EC 2.5.1.39). Genes: ubiA (I6K02_09700, A0A892I496)
  all-trans-octaprenyl diphosphate + 4-hydroxybenzoate = 4-hydroxy-3-(all-trans-octaprenyl)benzoate + diphosphate [RHEA:27782]
Member: 2-methoxy-6-polyprenyl-1,4-benzoquinol methylase (EC 2.1.1.201); demethylmenaquinone methyltransferase (EC 2.1.1.163). Genes: ubiE (I6K02_04130, A0A892HZJ8)
  a 2-methoxy-6-(all-trans-polyprenyl)benzene-1,4-diol + S-adenosyl-L-methionine = a 5-methoxy-2-methyl-3-(all-trans-polyprenyl)benzene-1,4-diol + S-adenosyl-L-homocysteine + H(+) [RHEA:28286]
  a 2-demethylmenaquinol + S-adenosyl-L-methionine = a menaquinol + S-adenosyl-L-homocysteine + H(+) [RHEA:42640]
Member: 4-hydroxy-3-polyprenylbenzoate decarboxylase (EC 4.1.1.98). Genes: ubiD (I6K02_10680, A0A892I0U0)
  a 4-hydroxy-3-(all-trans-polyprenyl)benzoate + H(+) = a 2-(all-trans-polyprenyl)phenol + CO2 [RHEA:41680]
Member: 3-demethylubiquinol 3-O-methyltransferase (EC 2.1.1.64); 2-polyprenyl-6-hydroxyphenol methylase (EC 2.1.1.222). Genes: ubiG (I6K02_11150, A0A892I0F9)
  a 3-demethylubiquinol + S-adenosyl-L-methionine = a ubiquinol + S-adenosyl-L-homocysteine + H(+) [RHEA:44380]
  a 3-(all-trans-polyprenyl)benzene-1,2-diol + S-adenosyl-L-methionine = a 2-methoxy-6-(all-trans-polyprenyl)phenol + S-adenosyl-L-homocysteine + H(+) [RHEA:31411]
Member: 3-demethoxyubiquinol 3-hydroxylase (EC 1.14.99.60). Genes: coq7 (I6K02_08810, A0A892I385)
  a 5-methoxy-2-methyl-3-(all-trans-polyprenyl)benzene-1,4-diol + AH2 + O2 = a 3-demethylubiquinol + A + H2O [RHEA:50908]
Other members. Genes: I6K02_09520 (A0A892I058), I6K02_08665 (A0A892I1J2), ubiJ (I6K02_04120, A0A892I9J2), ubiB (I6K02_04115, A0A892IB29), ubiK (I6K02_04745, A0A892IBR2)
